16bestgem Ectocarpus crouaniorum 2c MALE: coenzyme A biosynthesis I (prokaryotic)
Organism: Ectocarpus crouaniorum
4 reactions and 11 genes.

reaction | equation | compartment | EC | gene rule | PMID
P-PANTOCYSLIG-RXN: phosphopantothenate--cysteine ligase | (R)-4'-phosphopantothenate + L-cysteine + CTP -> (R)-4'-phosphopantothenoyl-L-cysteine + diphosphate + CMP + H+ | cytosol | - | E_crouaniorum_2c_M_contig24_7385_1 | -
P-PANTOCYSDECARB-RXN: phosphopantothenoylcysteine decarboxylase | H+ + (R)-4'-phosphopantothenoyl-L-cysteine -> 4'-phosphopantetheine + CO2 | cytosol | - | (E_crouaniorum_2c_M_contig17_3904_1) or (E_crouaniorum_2c_M_contig2_5474_1) or (E_crouaniorum_2c_M_contig3_9111_1) or (E_crouaniorum_2c_M_contig17_3968_1) or (E_crouaniorum_2c_M_contig35_10551_1) or (E_crouaniorum_2c_M_contig48_13556_1) | -
PANTEPADENYLYLTRAN-RXN: ATP:pantetheine-4'-phosphate adenylyltransferase | H+ + 4'-phosphopantetheine + ATP -> 3'-dephospho-CoA + diphosphate | cytosol | - | (E_crouaniorum_2c_M_contig1_586_1) or (E_crouaniorum_2c_M_contig1_862_1) or (E_crouaniorum_2c_M_contig11_1567_1) | -
DEPHOSPHOCOAKIN-RXN: ATP:dephospho-CoA 3'-phosphotransferase | 3'-dephospho-CoA + ATP -> CoA + ADP + H+ | cytosol | - | (E_crouaniorum_2c_M_contig11_1567_1) or (E_crouaniorum_2c_M_contig1_586_1) or (E_crouaniorum_2c_M_contig2_5130_1) | -

Genes: E_crouaniorum_2c_M_contig11_1567_1, E_crouaniorum_2c_M_contig1_586_1, E_crouaniorum_2c_M_contig2_5130_1, E_crouaniorum_2c_M_contig17_3904_1, E_crouaniorum_2c_M_contig2_5474_1, E_crouaniorum_2c_M_contig3_9111_1, E_crouaniorum_2c_M_contig17_3968_1, E_crouaniorum_2c_M_contig35_10551_1, E_crouaniorum_2c_M_contig48_13556_1, E_crouaniorum_2c_M_contig24_7385_1, E_crouaniorum_2c_M_contig1_862_1